Lysine degradation - Frateuria edaphi
KEGG pathway fed00310
Organism: Frateuria edaphi (Prokaryotes > Bacteria > other Gammaproteobacteria > Frateuria)
Projected from a reference pathway through KEGG orthologs, so not all of it need apply to this organism.
Class: Metabolism > Amino acid metabolism

## Reactions
- Glutaryl-CoA => Crotonoyl-CoA. Glutaryl-CoA + Electron-transferring flavoprotein <=> Crotonoyl-CoA + Reduced electron-transferring flavoprotein + CO2 (R02488, EC 1.3.8.6). Catalysed by glutaryl-CoA dehydrogenase: LQ772_10210.
- Crotonoyl-CoA => (S)-3-Hydroxybutanoyl-CoA. (S)-3-Hydroxybutanoyl-CoA <=> Crotonoyl-CoA + H2O (R03026, EC 4.2.1.17). Catalysed by 3-hydroxyacyl-CoA dehydrogenase / enoyl-CoA hydratase / 3-hydroxybutyryl-CoA epimerase: LQ772_09140.
- (S)-3-Hydroxybutanoyl-CoA <=> Acetoacetyl-CoA. (S)-3-Hydroxybutanoyl-CoA + NAD+ <=> Acetoacetyl-CoA + NADH + H+ (R01975, EC 1.1.1.35). Catalysed by 3-hydroxyacyl-CoA dehydrogenase / enoyl-CoA hydratase / 3-hydroxybutyryl-CoA epimerase: LQ772_09140.
- Acetoacetyl-CoA => Acetyl-CoA. 2 Acetyl-CoA <=> CoA + Acetoacetyl-CoA (R00238, EC 2.3.1.9). Catalysed by acetyl-CoA C-acetyltransferase: LQ772_08175, LQ772_11755, LQ772_16505.
- L-Lysine <=> D-Lysine (R00460, EC 5.1.1.10). Catalysed by amino-acid racemase: LQ772_05010.
- L-2-Aminoadipate 6-semialdehyde <=> L-2-Aminoadipate (R13037). Catalysed by L-aminoadipate-semialdehyde dehydrogenase: LQ772_07655.
- [Dihydrolipoyllysine-residue succinyltransferase] S-glutaryldihydrolipoyllysine => Glutaryl-CoA. Glutaryl-CoA + Enzyme N6-(dihydrolipoyl)lysine <=> CoA + [Dihydrolipoyllysine-residue succinyltransferase] S-glutaryldihydrolipoyllysine (R02571, EC 2.3.1.61). Catalysed by 2-oxoglutarate dehydrogenase E2 component (dihydrolipoamide succinyltransferase): odhB (LQ772_09795).
- Enzyme N6-(dihydrolipoyl)lysine => Enzyme N6-(lipoyl)lysine. Enzyme N6-(dihydrolipoyl)lysine + NAD+ <=> Enzyme N6-(lipoyl)lysine + NADH + H+ (R07618, EC 1.8.1.4). Catalysed by dihydrolipoyl dehydrogenase: lpdA (LQ772_01010), lpdA (LQ772_09800).
- 4-Trimethylammoniobutanal => 4-Trimethylammoniobutanoate. 4-Trimethylammoniobutanal + NAD+ + H2O <=> 4-Trimethylammoniobutanoate + NADH + H+ (R03283, EC 1.2.1.3). Catalysed by aldehyde dehydrogenase (NAD+): LQ772_09610.
